Organism: Kribbella sindirgiensis. Proteins placed by automatic annotation (unreviewed entries).

Other members. Genes: pafA (E0H50_20740, A0A4R0IGD6)

Pathway: protein pupylation (protein modification) in Kribbella sindirgiensis.
